# Glycerolipid metabolism - Fibrobacter succinogenes
KEGG pathway fsc00561
Organism: Fibrobacter succinogenes (Prokaryotes > Bacteria > Fibrobacterota > Fibrobacter)
The steps and any description are KEGG's general ones. This genome's genes are matched to them by orthology.
Only part of this genome's gene assignments is listed here.
Class: Metabolism > Lipid metabolism

Reactions:
1-Acyl-sn-glycerol 3-phosphate => Phosphatidate. Phosphatidate + CoA <=> 1-Acyl-sn-glycerol 3-phosphate + Acyl-CoA (R02241, EC 2.3.1.51). Catalysed by 1-acyl-sn-glycerol-3-phosphate acyltransferase: FSU_0064, FSU_1566.
Diglucosyldiacylglycerol => Glycerophosphoglycoglycerolipid. Phosphatidylglycerol + Diglucosyldiacylglycerol <=> 1,2-Diacyl-sn-glycerol + Glycerophosphoglycoglycerolipid (R05081, EC 2.7.8.20). Catalysed by lipoteichoic acid synthase: FSU_0933.
Digalactosyl-diacylglycerol => 1,2-Diacyl-3-beta-D-galactosyl-sn-glycerol. Digalactosyl-diacylglycerol + H2O <=> 1,2-Diacyl-3-beta-D-galactosyl-sn-glycerol + D-Galactose (R04470, EC 3.2.1.22). Catalysed by alpha-galactosidase: FSU_2272.
alpha-Kojibiosyldiacylglycerol => Glycerophosphoglycoglycerolipid. Phosphatidylglycerol + alpha-Kojibiosyldiacylglycerol <=> 1,2-Diacyl-sn-glycerol + Glycerophosphoglycoglycerolipid (R10849, EC 2.7.8.20). Catalysed by lipoteichoic acid synthase: FSU_0933.
D-Glyceraldehyde <=> D-Glycerate. D-Glyceraldehyde + NAD+ + H2O <=> D-Glycerate + NADH + H+ (R01752, EC 1.2.1.3). Catalysed by aldehyde dehydrogenase (NAD+): ald (FSU_0366).
Acyl-[acyl-carrier protein] => Acyl phosphate. Acyl-[acyl-carrier protein] + Orthophosphate <=> Acyl phosphate + Acyl-carrier protein (R12240, EC 2.3.1.274). Catalysed by phosphate acyltransferase: plsX (FSU_2538).
